One subsystem of 16bestgem Pythium ultimum, a genome-scale metabolic model of Globisporangium ultimum: 7 reactions and 68 genes.

reaction | equation | compartment | EC | gene rule | PMID
2.7.8.11-RXN | a CDP-diacylglycerol + myo-inositol → a 1-phosphatidyl-1D-myo-inositol + CMP + H+ | cytosol | - | PYU1_T001880 | -
1-phosphatidylinositol-3-kinase | a 1-phosphatidyl-1D-myo-inositol + ATP → a 1-phosphatidyl-1D-myo-inositol 3-phosphate + ADP + H+ | cytosol | - | (PYU1_T007383 and PYU1_T010073) or (PYU1_T001983) or (PYU1_T000418) or (PYU1_T014001) or (PYU1_T011286) or (PYU1_T007383) or (PYU1_T006102) or (PYU1_T010073) or (PYU1_T004095 and PYU1_T013146) or (PYU1_T011282) | -
1-phosphatidylinositol-3-phosphate 5-kinase | a 1-phosphatidyl-1D-myo-inositol 3-phosphate + ATP → 1-phosphatidyl-1D-myo-inositol 3,5-bisphosphate + ADP + H+ | cytosol | - | (PYU1_T003976 and PYU1_T010323) or (PYU1_T013410) or (PYU1_T010323) or (PYU1_T003976) or (PYU1_T014865) or (PYU1_T005456) or (PYU1_T002079) or (PYU1_T006131) or (PYU1_T009987) or (PYU1_T005375) or (PYU1_T002104) | -
1-phosphatidylinositol 4-kinase | a 1-phosphatidyl-1D-myo-inositol + ATP → ADP + H+ + a 1-phosphatidyl-1D-myo-inositol 4-phosphate | cytosol | - | (PYU1_T010356) or (PYU1_T002384) or (PYU1_T013653) or (PYU1_T003503) or (PYU1_T006891) or (PYU1_T014371) or (PYU1_T013591) or (PYU1_T006047) or (PYU1_T002534) or (PYU1_T014371 and PYU1_T006047) or (PYU1_T005533) or (PYU1_T014345) or (PYU1_T013653 and PYU1_T013591 and PYU1_T002384) or (PYU1_T003503 and PYU1_T002534) or (PYU1_T004061) or (PYU1_T002660) or (PYU1_T003950 and PYU1_T005989 and PYU1_T014345) | -
1-phosphatidylinositol-4-phosphate 3-kinase | a 1-phosphatidyl-1D-myo-inositol 4-phosphate + ATP → a 1-phosphatidyl-1D-myo-inositol 3,4-bisphosphate + ADP + H+ | cytosol | - | (PYU1_T011286) or (PYU1_T004095 and PYU1_T013146) or (PYU1_T011282) | -
1-phosphatidylinositol-4-phosphate 5-kinase | a 1-phosphatidyl-1D-myo-inositol 4-phosphate + ATP → a 1-phosphatidyl-1D-myo-inositol 4,5-bisphosphate + ADP + H+ | cytosol | - | (PYU1_T008342) or (PYU1_T012348) or (PYU1_T001175) or (PYU1_T009425) or (PYU1_T009957) or (PYU1_T009596) or (PYU1_T002025) or (PYU1_T001177) or (PYU1_T004198) or (PYU1_T009426) or (PYU1_T008287) or (PYU1_T013289) or (PYU1_T007355) or (PYU1_T008127) or (PYU1_T008561) or (PYU1_T008559) or (PYU1_T005350) or (PYU1_T005243) or (PYU1_T005532) or (PYU1_T007717) or (PYU1_T014737 and PYU1_T014740) or (PYU1_T005866) or (PYU1_T000730) or (PYU1_T004163) or (PYU1_T014002) or (PYU1_T006007) or (PYU1_T008335) or (PYU1_T001176) or (PYU1_T009370) or (PYU1_T008560) | -
ATP:1-phosphatidyl-1D-myo-inositol-4,5-bisphosphate 3-phosphotransferase | a 1-phosphatidyl-1D-myo-inositol 4,5-bisphosphate + ATP → 1-phosphatidyl-1D-myo-inositol 3,4,5-trisphosphate + ADP + H+ | cytosol | - | (PYU1_T004095) or (PYU1_T011286) or (PYU1_T004095 and PYU1_T013146) or (PYU1_T008310) or (PYU1_T005243) or (PYU1_T011282) | -

Subsystem: 3-phosphoinositide biosynthesis